Organism: Dioscorea rotundata

Inferred computationally, by protein orthology, from the curated rice pathway; names of forms and residue numbers follow that pathway's proteins.

Steps:

1. pantoyl lactone+beta-alanine->pantothenate
pantoyl lactone + b-Ala => PanK
Compartment: cytosol
Catalyst: DRNTG_20092, pantoate-beta-alanine ligase activity (EC 6.3.2.1)
Where:
  pantoyl lactone = (R)-pantolactone
  b-Ala = beta-alanine zwitterion
  PanK = (R)-pantothenate
Leads on, in another pathway, to: Pantothenate kinase

Participating genes (1): DRNTG_20092

Name of the pathway: Pantothenate biosynthesis III
Plant Reactome R-DRO-1119568; GO: pantothenate biosynthetic process (GO:0015940)

Parent pathway: Cofactor biosyntheses